Lipoprotein biosynthesis (signal peptide cleavage) in Mogibacterium kristiansenii

Class: Protein modification. Proteins placed by automatic annotation (unreviewed entries).

Other members. Genes: lspA (FYJ65_08160, A0A6N7X720)
